MapMan bin: Protein homeostasis > proteolysis > serine-type peptidase activities > S10-class serine carboxypeptidase (SCPL)
Species: Anthoceros agrestis
Database: MapMan bin assignment (PLAZA 5.0)
Identifier: 19.4.2.2
Parent bin: Protein homeostasis > proteolysis > serine-type peptidase activities

Genes assigned to this bin (24):
- AagrBONN_evm.TU.Sc2ySwM_344.581
- AagrBONN_evm.TU.Sc2ySwM_344.588
- AagrBONN_evm.TU.Sc2ySwM_368.2494
- AagrBONN_evm.TU.Sc2ySwM_228.1674
- AagrBONN_evm.TU.Sc2ySwM_228.5323
- AagrBONN_evm.TU.Sc2ySwM_228.1298
- AagrBONN_evm.TU.Sc2ySwM_368.1999
- AagrBONN_evm.TU.Sc2ySwM_344.571
- AagrBONN_evm.TU.Sc2ySwM_228.1673
- AagrBONN_evm.TU.Sc2ySwM_228.1664
- AagrBONN_evm.TU.Sc2ySwM_362.2623
- AagrBONN_evm.TU.Sc2ySwM_228.2267
- AagrBONN_evm.TU.Sc2ySwM_344.577
- AagrBONN_evm.TU.Sc2ySwM_368.1774
- AagrBONN_evm.TU.Sc2ySwM_228.1665
- AagrBONN_evm.TU.Sc2ySwM_228.2201
- AagrBONN_evm.TU.Sc2ySwM_344.578
- AagrBONN_evm.TU.Sc2ySwM_344.585
- AagrBONN_evm.TU.Sc2ySwM_344.587
- AagrBONN_evm.TU.Sc2ySwM_117.2270
- AagrBONN_evm.TU.Sc2ySwM_344.2137
- AagrBONN_evm.TU.Sc2ySwM_362.159
- AagrBONN_evm.TU.Sc2ySwM_228.904
- AagrBONN_evm.TU.Sc2ySwM_344.580
